# Vesicle trafficking > Golgi-ER retrograde trafficking > Coat protein I (COPI) coatomer machinery > coat protein complex > subunit alpha

Organism: Solanum lycopersicum
Source: MapMan bin assignment (PLAZA 5.0)

Genes assigned to this bin (2):
- LOC101251283 (coatomer subunit alpha-1)
- LOC101264027 (coatomer subunit alpha-1-like)

Identifier: 22.2.1.1.1
Parent bin: Vesicle trafficking > Golgi-ER retrograde trafficking > Coat protein I (COPI) coatomer machinery > coat protein complex
